A KEGG organism pathway
Organism: Aliivibrio fischeri MJ11 (Prokaryotes > Bacteria > other Gammaproteobacteria > Aliivibrio)
Genes are placed on KEGG's reference pathway by orthology. The organism may not use every step.

[Reactions]
  Benzoyl phosphate => Benzoate. Benzoyl phosphate + H2O <=> Benzoate + Orthophosphate (R01421, EC 3.6.1.7). Catalysed by acylphosphatase: VFMJ11_1595.
  Phenol => 4-Hydroxybenzoate. 4-Hydroxybenzoate <=> Phenol + CO2 (R01238, EC 4.1.1.61). Catalysed by flavin prenyltransferase: VFMJ11_0254.
  Benzamide => Benzoate. Benzamide + H2O <=> Benzoate + Ammonia (R05590, EC 3.5.1.4). Catalysed by amidase: VFMJ11_1579.

This pathway is Aminobenzoate degradation - Aliivibrio fischeri MJ11.
KEGG pathway vfm00627
Class: Metabolism > Xenobiotics biodegradation and metabolism
